AGORA2 Hafnia paralvei FDAARGOS 158: Propanoate metabolism
Organism: Hafnia paralvei FDAARGOS 158
6 reactions and 16 genes.
Reactions are grouped by the subsystem they have in other AGORA2 strains.

1. S Propane 1 2 diol dehydratase (12PPDSDH), EC 4.2.1.28
   (S)-propane-1,2-diol => H2O + Propanal  (cytoplasm)
   Genes: Hafnia_paralvei_FDAARGOS_158__.RAST.CDS.3361 or Hafnia_paralvei_FDAARGOS_158__.RAST.CDS.3363 or Hafnia_paralvei_FDAARGOS_158__.RAST.CDS.3362

2. Acetoacetyl Coenzyme A:Acetate Coa-Transferase (AACOAT), EC 6.2.1.16
   Acetoacetate + ATP + CoA => Acetoacetyl-CoA + AMP + Diphosphate  (cytoplasm)
   Genes: (Hafnia_paralvei_FDAARGOS_158__.RAST.CDS.3263 or Hafnia_paralvei_FDAARGOS_158__.RAST.CDS.1690 or Hafnia_paralvei_FDAARGOS_158__.RAST.CDS.530) and unknown gene

3. 2-Oxobutanoate formate lyase (OBTFL), EC 2.3.1.54
   2-Oxobutanoate + CoA => Formate + Propanoyl-CoA  (cytoplasm)
   Genes: Hafnia_paralvei_FDAARGOS_158__.RAST.CDS.4061 or Hafnia_paralvei_FDAARGOS_158__.RAST.CDS.2733 or Hafnia_paralvei_FDAARGOS_158__.RAST.CDS.3586 or Hafnia_paralvei_FDAARGOS_158__.RAST.CDS.721 or Hafnia_paralvei_FDAARGOS_158__.RAST.CDS.1081

4. Phosphate acetyltransferase (PTA2), EC 2.3.1.8
   phosphate + Propanoyl-CoA => CoA + Propanoyl phosphate  (cytoplasm)
   Genes: Hafnia_paralvei_FDAARGOS_158__.RAST.CDS.2329

5. Propionate kinase (PPAKr), EC 2.7.2.1
   ADP + Propanoyl phosphate <=> ATP + Propionate  (cytoplasm)
   Genes: Hafnia_paralvei_FDAARGOS_158__.RAST.CDS.2330 or Hafnia_paralvei_FDAARGOS_158__.RAST.CDS.1080 or Hafnia_paralvei_FDAARGOS_158__.RAST.CDS.3378

6. Acetate Coenzyme A Ligase (ADP-Forming) (ACCOAL), EC 6.2.1.13
   ATP + CoA + Propionate => ADP + phosphate + Propanoyl-CoA  (cytoplasm)
   Genes: unknown gene and Hafnia_paralvei_FDAARGOS_158__.RAST.CDS.659

Genes: Hafnia_paralvei_FDAARGOS_158__.RAST.CDS.3361, Hafnia_paralvei_FDAARGOS_158__.RAST.CDS.3363, Hafnia_paralvei_FDAARGOS_158__.RAST.CDS.3362, Hafnia_paralvei_FDAARGOS_158__.RAST.CDS.3263, Hafnia_paralvei_FDAARGOS_158__.RAST.CDS.1690, Hafnia_paralvei_FDAARGOS_158__.RAST.CDS.530, Hafnia_paralvei_FDAARGOS_158__.RAST.CDS.659, Hafnia_paralvei_FDAARGOS_158__.RAST.CDS.4061, Hafnia_paralvei_FDAARGOS_158__.RAST.CDS.2733, Hafnia_paralvei_FDAARGOS_158__.RAST.CDS.3586, Hafnia_paralvei_FDAARGOS_158__.RAST.CDS.721, Hafnia_paralvei_FDAARGOS_158__.RAST.CDS.1081, Hafnia_paralvei_FDAARGOS_158__.RAST.CDS.2330, Hafnia_paralvei_FDAARGOS_158__.RAST.CDS.1080, Hafnia_paralvei_FDAARGOS_158__.RAST.CDS.3378, Hafnia_paralvei_FDAARGOS_158__.RAST.CDS.2329